Pathway: RNA polymerase - Orrella daihaiensis
KEGG pathway odh03020
Organism: Orrella daihaiensis (Prokaryotes > Bacteria > Betaproteobacteria > Orrella)
Projected from a reference pathway through KEGG orthologs, so not all of it need apply to this organism.
Only part of this genome's gene assignments is listed here.
Class: Genetic Information Processing > Transcription

Genes:
* rpoA (DHf2319_00610): DNA-directed RNA polymerase subunit alpha [K03040; EC 2.7.7.6]
* rpoB (DHf2319_00815): DNA-directed RNA polymerase subunit beta [K03043; EC 2.7.7.6]
* rpoC (DHf2319_00810): DNA-directed RNA polymerase subunit beta' [K03046; EC 2.7.7.6]
* DHf2319_07385: DNA-directed RNA polymerase subunit omega [K03060; EC 2.7.7.6]
